Oxidative phosphorylation in Psychrobacter frigidicola

Class: Energy metabolism. Proteins placed by automatic annotation (unreviewed entries).

Member: cytochrome-c oxidase (EC 7.1.1.9). Genes: ccoN (ES754_05070, A0A5C7A4C9)
  4 Fe(II)-[cytochrome c] + O2 + 8 H(+)(in) = 4 Fe(III)-[cytochrome c] + 2 H2O + 4 H(+)(out) [RHEA:11436]
Other members. Genes: ccoP (ES754_05085, A0A5C7A4W1)
